cholesterol degradation to androstenedione I (cholesterol oxidase) in Laminaria digitata
Subsystem of phaeogem Laminaria digitata MALE, a genome-scale metabolic model of Laminaria digitata. It holds 3 reactions and 3 genes.

1. 3-oxocholest-4-en-26-oate:CoA ligase
   (25S)-3-oxocholest-4-en-26-oate + ATP + CoA => (25S)-3-oxocholest-4-en-26-oyl-CoA + AMP + diphosphate  (cytosol)
   Genes: L_digitata_M_contig127251_1_1

2. RXN-12778
   dioxygen + cholesterol => cholest-5-en-3-one + hydrogen peroxide  (cytosol)
   Genes: L_digitata_M_contig93396_1_1

3. cholest-5-en-3-one isomerase
   cholest-5-en-3-one => cholest-4-en-3-one  (cytosol)
   Genes: L_digitata_M_contig99330_1_1

Genes: L_digitata_M_contig99330_1_1, L_digitata_M_contig127251_1_1, L_digitata_M_contig93396_1_1